RNA biosynthesis > RNA polymerase II-dependent transcription > transcription initiation > TFIIa basal transcription factor heterodimer > large subunit
Cucumis sativus, MapMan bin assignment (MapMan store resource 536)

Identifier: 15.3.3.1.1
Parent bin: RNA biosynthesis > RNA polymerase II-dependent transcription > transcription initiation > TFIIa basal transcription factor heterodimer

Genes assigned to this bin (2):
- csav3_6g016600
- csav3_7g010010
